# vip
Organism: Danio rerio

Receptors in cell-cell communication lists:
1. vipr1b: listed by CellChatDB; VIP signalling; secreted signaling; PMID 10655512
2. vipr2: listed by CellChatDB; VIP signalling; secreted signaling; KEGG: mmu04080